AGORA2 Aliivibrio salmonicida LFI1238: Inositol phosphate metabolism
Organism: Aliivibrio salmonicida LFI1238
3 reactions and 1 gene.

reaction | equation | compartment | EC | gene rule | PMID
Myo-Inositol 1-Phosphatase | H2O + 1D-myo-inositol 1-phosphate(2-) → myo-inositol + phosphate | cytosol | 3.1.3.25 | Aliivibrio_salmonicida_LFI1238__.RAST.CDS.754 | -
Myo-Inositol 3-Phosphatase | H2O + 1D-myo-inositol 3-phosphate(2-) → myo-inositol + phosphate | cytosol | 3.1.3.25 | Aliivibrio_salmonicida_LFI1238__.RAST.CDS.754 | -
Myo-Inositol 4-Phosphatase | H2O + 1D-myo-inositol 4-phosphate(2-) → myo-inositol + phosphate | cytosol | 3.1.3.25 | Aliivibrio_salmonicida_LFI1238__.RAST.CDS.754 | -